Folate Metabolism in Enterococcus rivorum LMG 25899
Subsystem of EMBL GEMs Enterococcus rivorum LMG 25899, a genome-scale metabolic model of Enterococcus rivorum LMG 25899. It holds 16 reactions and 13 genes.
The model file names no subsystems; reactions are grouped by the subsystem or pathway that their identifiers have in BiGG, VMH, KEGG or MetaCyc, so a group may be only a fragment of its pathway.

1. Alkaline phosphatase  Dihydroneopterin (AKP1), EC 3.1.3.1
   2-Amino-4-hydroxy-6-(erythro-1,2,3-trihydroxypropyl)dihydropteridine triphosphate + 3 H2O => Dihydroneopterin + 2 H+ + 3 Phosphate  (cytosol)
   Genes: WP_084387001.1

2. Formimidoyltransferase cyclodeaminase reversible (FTCD), EC 4.3.1.4
   2 H+ + 5forthf c => 5,10-Methenyltetrahydrofolate + Ammonium  (cytosol)

3. Methenyltetrahydrofolate cyclohydrolase (MTHFC), EC 3.5.4.9
   H2O + 5,10-Methenyltetrahydrofolate <=> 10-Formyltetrahydrofolate + H+  (cytosol)
   Genes: WP_069698401.1 or WP_069698795.1 or WP_069699195.1

4. Methylenetetrahydrofolate dehydrogenase (NADP) (MTHFD), EC 1.5.1.5
   5,10-Methylenetetrahydrofolate + NADP+ <=> 5,10-Methenyltetrahydrofolate + NADPH  (cytosol)
   Genes: WP_069699195.1

5. Tetrahydrofolate aminomethyltransferase (THFAT), EC 2.1.2.10
   H2O + 5,10-Methenyltetrahydrofolate => 5-Formyltetrahydrofolate + H+  (cytosol)
   Genes: WP_069699777.1

6. Aminomethyltransferase (FOMETRi), EC 2.1.2.10
   5-Formyltetrahydrofolate + H+ => H2O + 5,10-Methenyltetrahydrofolate  (cytosol)
   Genes: WP_069697230.1

7. 5 formethyltetrahydrofolate cyclo ligase (FTHFCL), EC 6.3.3.2
   5-Formyltetrahydrofolate + ATP => ADP + 5,10-Methenyltetrahydrofolate + Phosphate  (cytosol)
   Genes: WP_069697230.1

8. 5-Formyltetrahydrofolate (GLUFT), EC 2.1.2.5
   5-Formyltetrahydrofolate + L-Glutamate + H+ => 5,6,7,8-Tetrahydrofolate + N-Formyl-L-glutamate  (cytosol)
   Genes: WP_069698402.1

9. Formate-tetrahydrofolate ligase (FTHFLi), EC 6.3.4.3
   ATP + Formate + 5,6,7,8-Tetrahydrofolate => 10-Formyltetrahydrofolate + ADP + Phosphate  (cytosol)
   Genes: WP_069698400.1 or WP_069699195.1

10. Formimidoyltransferase cyclodeaminase (GLUFORT), EC 4.3.1.4
   L-Glutamate + 5forthf c <=> H+ + 5,6,7,8-Tetrahydrofolate + N-Formimidoyl-L-glutamate  (cytosol)
   Genes: WP_069698402.1

11. Glycolaldehyde dehydrogenase (GCALDD), EC 1.2.1.21
   Glycolaldehyde + H2O + NAD+ => Glycolate + 2 H+ + NADH  (cytosol)
   Genes: WP_069699379.1

12. 2-amino-4-hydroxy-6-hydroxymethyldihydropteridine diphosphokinase (HPPK)
   ATP + 2 Amino 4 hydroxy 6 hydroxymethyl 7 8 dihydropteridine => AMP + H+ + 2 Amino 4 hydroxy 6 hydroxymethyl 7 8 dihydropteridine diphosphate  (cytosol)
   Genes: WP_069698006.1

13. Dihydropteroate synthase (FOLD3), EC 2.5.1.15
   4-Aminobenzoate + 2 Amino 4 hydroxy 6 hydroxymethyl 7 8 dihydropteridine diphosphate => Dihydropteroate + Diphosphate  (cytosol)
   Genes: WP_069698003.1

14. 5,10-methylenetetrahydrofolate reductase (NADH) (MTHFR2), EC 1.5.1.20
   2 H+ + 5,10-Methylenetetrahydrofolate + NADH => 5-Methyltetrahydrofolate + NAD+  (cytosol)
   Genes: WP_069697919.1

15. 5,10-methylenetetrahydrofolate reductase (NADH) (MTHFR2_1), EC 1.5.1.20
   H+ + 5,10-Methylenetetrahydrofolate + NADH => 5-Methyltetrahydrofolate + NAD+  (cytosol)
   Genes: WP_069697919.1

16. 5 10 methylenetetrahydrofolatereductase  NADPH (MTHFR3), EC 1.5.1.20
   2 H+ + 5,10-Methylenetetrahydrofolate + NADPH => 5-Methyltetrahydrofolate + NADP+  (cytosol)
   Genes: WP_069700231.1

Genes: WP_084387001.1, WP_069698003.1, WP_069697230.1, WP_069698400.1, WP_069699195.1, WP_069699379.1, WP_069698402.1, WP_069698006.1, WP_069698401.1, WP_069698795.1, WP_069697919.1, WP_069700231.1, WP_069699777.1